Protein homeostasis > autophagy > initiation complex
Punica granatum, MapMan bin assignment (PLAZA 5.0)

Identifier: 19.3.1
Parent bin: Protein homeostasis > autophagy
Child terms with annotated genes: Protein homeostasis > autophagy > initiation complex > kinase component ATG1 (3); Protein homeostasis > autophagy > initiation complex > accessory component ATG13 (3); Protein homeostasis > autophagy > initiation complex > multifunctional scaffold component ATG11 (3); Protein homeostasis > autophagy > initiation complex > accessory component ATG101 (1)

Protein homeostasis > autophagy > initiation complex > kinase component ATG1 (3):
PGR004G0083 PGR107G0004 PGR119G1062

Protein homeostasis > autophagy > initiation complex > accessory component ATG13 (3):
- PGR119G2105
- PGR102G2863
- PGR042G2858

Protein homeostasis > autophagy > initiation complex > multifunctional scaffold component ATG11 (3):
PGR102G2861, PGR114G0002, PGR142G1236

Protein homeostasis > autophagy > initiation complex > accessory component ATG101 (1):
PGR102G2816
